Pathway: Terpenoid backbone biosynthesis - Pseudoalteromonas aliena
KEGG pathway paln00900
Organism: Pseudoalteromonas aliena (Prokaryotes > Bacteria > other Gammaproteobacteria > Pseudoalteromonas)
Derived from the reference map by orthology, which does not show that the pathway is active here.
Only part of this genome's gene assignments is listed here.
Class: Metabolism > Metabolism of terpenoids and polyketides

C5 isoprenoid biosynthesis, non-mevalonate pathway (module M00096, partly present):
(1) D-Glyceraldehyde 3-phosphate + Pyruvate <=> 1-Deoxy-D-xylulose 5-phosphate. Pyruvate + D-Glyceraldehyde 3-phosphate <=> 1-Deoxy-D-xylulose 5-phosphate + CO2 (R05636, EC 2.2.1.7). Catalysed by 1-deoxy-D-xylulose-5-phosphate synthase: B0W48_04885.
(2) 1-Deoxy-D-xylulose 5-phosphate => 2-C-Methyl-D-erythritol 4-phosphate. 2-C-Methyl-D-erythritol 4-phosphate + NADP+ <=> 1-Deoxy-D-xylulose 5-phosphate + NADPH + H+ (R05688, EC 1.1.1.267). Catalysed by 1-deoxy-D-xylulose-5-phosphate reductoisomerase: B0W48_13535.
(3) 2-C-Methyl-D-erythritol 4-phosphate => 4-(Cytidine 5'-diphospho)-2-C-methyl-D-erythritol. 2-C-Methyl-D-erythritol 4-phosphate + CTP <=> 4-(Cytidine 5'-diphospho)-2-C-methyl-D-erythritol + Diphosphate (R05633, EC 2.7.7.60). Catalysed by 2-C-methyl-D-erythritol 4-phosphate cytidylyltransferase: B0W48_11900.
(4) 4-(Cytidine 5'-diphospho)-2-C-methyl-D-erythritol => 2-Phospho-4-(cytidine 5'-diphospho)-2-C-methyl-D-erythritol. 4-(Cytidine 5'-diphospho)-2-C-methyl-D-erythritol + ATP <=> 2-Phospho-4-(cytidine 5'-diphospho)-2-C-methyl-D-erythritol + ADP (R05634, EC 2.7.1.148). Catalysed by 4-diphosphocytidyl-2-C-methyl-D-erythritol kinase: B0W48_19180.
(5) 2-Phospho-4-(cytidine 5'-diphospho)-2-C-methyl-D-erythritol => 2-C-Methyl-D-erythritol 2,4-cyclodiphosphate. 2-Phospho-4-(cytidine 5'-diphospho)-2-C-methyl-D-erythritol <=> 2-C-Methyl-D-erythritol 2,4-cyclodiphosphate + CMP (R05637, EC 4.6.1.12). Catalysed by 2-C-methyl-D-erythritol 2,4-cyclodiphosphate synthase: B0W48_11905.
(6) 2-C-Methyl-D-erythritol 2,4-cyclodiphosphate => 1-Hydroxy-2-methyl-2-butenyl 4-diphosphate. 2-C-Methyl-D-erythritol 2,4-cyclodiphosphate + 2 Reduced ferredoxin <=> 1-Hydroxy-2-methyl-2-butenyl 4-diphosphate + H2O + 2 Oxidized ferredoxin (R08689, EC 1.17.7.1). Catalysed by (E)-4-hydroxy-3-methylbut-2-enyl-diphosphate synthase: B0W48_02610. Alternatively: 1-Hydroxy-2-methyl-2-butenyl 4-diphosphate + H2O + Oxidized flavodoxin <=> 2-C-Methyl-D-erythritol 2,4-cyclodiphosphate + Reduced flavodoxin (R10859, EC 1.17.7.3). Catalysed by (E)-4-hydroxy-3-methylbut-2-enyl-diphosphate synthase: B0W48_02610.
(7) 1-Hydroxy-2-methyl-2-butenyl 4-diphosphate => Isopentenyl diphosphate. 1-Hydroxy-2-methyl-2-butenyl 4-diphosphate + 2 Reduced ferredoxin + 2 H+ <=> Isopentenyl diphosphate + 2 Oxidized ferredoxin + H2O (R05884, EC 1.17.7.4). Catalysed by 4-hydroxy-3-methylbut-2-en-1-yl diphosphate reductase: B0W48_20045.
(8) Isopentenyl diphosphate <=> Dimethylallyl diphosphate. Reaction R01123.

C10-C20 isoprenoid biosynthesis, bacteria (module M00364, partly present):
(1) Dimethylallyl diphosphate + Isopentenyl diphosphate => Geranyl diphosphate. Dimethylallyl diphosphate + Isopentenyl diphosphate <=> Diphosphate + Geranyl diphosphate (R01658, EC 2.5.1.1). Catalysed by farnesyl diphosphate synthase: B0W48_04880.
(2) Geranyl diphosphate + Isopentenyl diphosphate => trans,trans-Farnesyl diphosphate. Geranyl diphosphate + Isopentenyl diphosphate <=> Diphosphate + trans,trans-Farnesyl diphosphate (R02003, EC 2.5.1.10). Catalysed by farnesyl diphosphate synthase: B0W48_04880.
(3) trans,trans-Farnesyl diphosphate + Isopentenyl diphosphate => Geranylgeranyl diphosphate. Reaction R02061.

Further reactions:
Acetyl-CoA <=> Acetoacetyl-CoA. 2 Acetyl-CoA <=> CoA + Acetoacetyl-CoA (R00238, EC 2.3.1.9). Catalysed by acetyl-CoA C-acetyltransferase: B0W48_16455, B0W48_16835.
trans-Anhydromevalonate 5-phosphate => Isopentenyl phosphate. trans-Anhydromevalonate 5-phosphate <=> Isopentenyl phosphate + CO2 (R12895, EC 4.1.1.126). Catalysed by flavin prenyltransferase: B0W48_11760.
1-Hydroxy-2-methyl-2-butenyl 4-diphosphate => Dimethylallyl diphosphate. Dimethylallyl diphosphate + 2 Oxidized ferredoxin + H2O <=> 1-Hydroxy-2-methyl-2-butenyl 4-diphosphate + 2 Reduced ferredoxin + 2 H+ (R08210, EC 1.17.7.4). Catalysed by 4-hydroxy-3-methylbut-2-en-1-yl diphosphate reductase: B0W48_20045.
trans,trans-Farnesyl diphosphate => di-trans,poly-cis-Undecaprenyl diphosphate. trans,trans-Farnesyl diphosphate + 8 Isopentenyl diphosphate <=> di-trans,poly-cis-Undecaprenyl diphosphate + 8 Diphosphate (R06447, EC 2.5.1.31). Catalysed by undecaprenyl diphosphate synthase: B0W48_13525.
trans,trans-Farnesyl diphosphate => all-trans-Octaprenyl diphosphate. trans,trans-Farnesyl diphosphate + 5 Isopentenyl diphosphate <=> all-trans-Octaprenyl diphosphate + 5 Diphosphate (R09248, EC 2.5.1.90). Catalysed by octaprenyl-diphosphate synthase: B0W48_10630.
